Entner-Doudoroff pathway in Anaerotruncus colihominis VE303-02

Genome GCF_023008305.1 (Clostridia); 1 of 1 orthologous groups present.

- Eda, 2-keto-3-deoxy-6-phosphogluconate aldolase (COG0800; EC 4.1.2.14): K5I23_RS06300 (WP_006875493.1, 320 aa), K5I23_RS14510 (WP_006877153.1, 212 aa)
  2-dehydro-3-deoxy-6-phospho-D-gluconate = D-glyceraldehyde 3-phosphate + pyruvate
